One subsystem of EMBL GEMs Azovibrio restrictus DSM 23866, a genome-scale metabolic model of Azovibrio restrictus DSM 23866: 5 reactions and 3 genes.
The model file names no subsystems; reactions are grouped by the subsystem or pathway that their identifiers have in BiGG, VMH, KEGG or MetaCyc, so a group may be only a fragment of its pathway.

- ATP + Deamino-NAD+ + L-Glutamine + H2O -> AMP + L-Glutamate + H+ + Nicotinamide adenine dinucleotide + Diphosphate in the cytosol. Nicotinate-mononucleotide adenylyltransferase (EC 6.3.5.1), encoded by WP_026685478.1 or WP_043463657.1.
- H2O + NMN -> Phosphate + N Ribosylnicotinamide C11H15N2O5 in the cytosol. Nicotinamide ribonucleotide phosphohydrolase (EC 3.1.3.5), encoded by WP_026686603.1.
- Phosphate + N Ribosylnicotinamide C11H15N2O5 <-> H+ + Nicotinamide + Alpha-D-Ribose 1-phosphate in the cytosol. Purine nucleoside phosphorylase (EC 2.4.2.1), no gene assigned.
- ATP + Nicotinate D-ribonucleoside -> ADP + H+ + Nicotinate D-ribonucleotide in the cytosol. Nicotinate D-ribonucleotide synthase (ATP) (EC 2.7.1.173), encoded by WP_026686603.1.
- H2O + Nicotinate D-ribonucleotide -> Phosphate + Nicotinate D-ribonucleoside in the cytosol. 5'-nucleotidase (EC 3.1.3.5), no gene assigned.

Subsystem: NAD Metabolism